Target: ACAA1
Organism: Homo sapiens
Evidence: text mining, prediction, high-throughput screens or automatic expansion of pathway diagrams; not curated as such by hand
Identifier: P09110
Protein name: 3-ketoacyl-CoA thiolase, peroxisomal

Text-mined or predicted regulation:
- Transcription factors without a cited paper, each regulates transcription of ACAA1: AR, PPARG [RegNetwork, TRED, DoRothEA confidence D]; CEBPA, CTCF, EGR1, FOS, HNF4A, TFAP2C, ZNF263 [PAZAR, DoRothEA confidence D]; ETS1 [ARACNe-GTEx, PAZAR, DoRothEA confidence D]; SPI1 [ENCODE-proximal]; TGIF2 [ReMap, DoRothEA confidence D]